One subsystem of 16bestgem Fistulifera solaris, a genome-scale metabolic model of Fistulifera solaris: 4 reactions and 22 genes.

1. phosphoglucomutase / phosphopentomutase
   α-D-glucopyranose 1-phosphate ⇌ D-glucopyranose 6-phosphate  (cytosol)
   Genes: (FisN_21Hh270 and FisN_21Lh270) or (FisN_17Lh227 and FisN_17Hh227) or (FisN_21Hh099 and FisN_21Lh099) or (FisN_8Lh190 and FisN_8Hh190) or (FisN_24Hh151 and FisN_24Lh151)

2. trehalose 6-phosphate synthase/phosphatase
   ADP-α-D-glucose + D-glucopyranose 6-phosphate → α,α-trehalose 6-phosphate + ADP + H+  (cytosol)
   Genes: (FisN_19Hh091 and FisN_19Lh091) or (FisN_5Hh253 and FisN_5Lh253)

3. trehalose 6-phosphate synthase/phosphatase
   α,α-trehalose 6-phosphate + H2O → phosphate + α,α-trehalose  (cytosol)
   Genes: (FisN_5Hh253 and FisN_5Lh253) or (FisN_19Hh091 and FisN_19Lh091) or (FisN_16Lh169 and FisN_16Hh169 and FisN_25Lh008 and FisN_25Hh008 and FisN_24Hh084 and FisN_24Lh084)

4. RXN-18777
   a (1→4)-α-D-glucan → a GlgE-glycogen  (cytosol)
   Genes: FisN_4Lh005 and FisN_4Hh005

Subsystem: glycogen biosynthesis III (from alpha-maltose 1-phosphate)